A KEGG organism pathway
Organism: Saccharopolyspora sp. ASAGF58 (Prokaryotes > Bacteria > Actinomycetota > Saccharopolyspora)
The steps and any description are KEGG's general ones. This genome's genes are matched to them by orthology.

Reaction sequence 1
1) Pyruvate + Thiamin diphosphate => 2-(alpha-Hydroxyethyl)thiamine diphosphate. Pyruvate + Thiamin diphosphate <=> 2-(alpha-Hydroxyethyl)thiamine diphosphate + CO2 (R00014, EC 1.2.4.1). Catalysed by pyruvate dehydrogenase E1 component subunit alpha: pdhA (FDZ84_03665), pdhA (FDZ84_34330); pyruvate dehydrogenase E1 component subunit beta: FDZ84_03660, FDZ84_34335; pyruvate dehydrogenase E1 component: aceE (FDZ84_19830).
2) 2-(alpha-Hydroxyethyl)thiamine diphosphate + Enzyme N6-(lipoyl)lysine <=> [Dihydrolipoyllysine-residue acetyltransferase] S-acetyldihydrolipoyllysine + Thiamin diphosphate (R03270, EC 1.2.4.1). Catalysed by pyruvate dehydrogenase E1 component subunit alpha: pdhA; pyruvate dehydrogenase E1 component subunit beta: FDZ84_03660, FDZ84_34335; pyruvate dehydrogenase E1 component: aceE.
3) [Dihydrolipoyllysine-residue acetyltransferase] S-acetyldihydrolipoyllysine => Acetyl-CoA + Enzyme N6-(dihydrolipoyl)lysine. Acetyl-CoA + Enzyme N6-(dihydrolipoyl)lysine <=> CoA + [Dihydrolipoyllysine-residue acetyltransferase] S-acetyldihydrolipoyllysine (R02569, EC 2.3.1.12). Catalysed by pyruvate dehydrogenase E2 component (dihydrolipoyllysine-residue acetyltransferase): FDZ84_01805, FDZ84_03655, sucB (FDZ84_20705), FDZ84_34340.
Alternative to steps 1-3: Pyruvate => Acetyl-CoA. Pyruvate + CoA + NAD+ <=> Acetyl-CoA + CO2 + NADH + H+ (R00209, EC 1.2.1.104). Catalysed by pyruvate dehydrogenase E1 component subunit alpha: pdhA; pyruvate dehydrogenase E1 component subunit beta: FDZ84_03660, FDZ84_34335; pyruvate dehydrogenase E1 component: aceE; dihydrolipoyl dehydrogenase: lpdA (FDZ84_01810), lpdA (FDZ84_03670), lpdA (FDZ84_20710); pyruvate dehydrogenase E2 component (dihydrolipoyllysine-residue acetyltransferase): FDZ84_01805, FDZ84_03655, sucB, FDZ84_34340.
4) Enzyme N6-(dihydrolipoyl)lysine <=> Enzyme N6-(lipoyl)lysine. Enzyme N6-(dihydrolipoyl)lysine + NAD+ <=> Enzyme N6-(lipoyl)lysine + NADH + H+ (R07618, EC 1.8.1.4). Catalysed by dihydrolipoyl dehydrogenase: lpdA.

Reaction sequence 2
1) Octanoyl-[acp] => [Lipoyl-carrier protein E2]-N6-octanoyl-L-lysine. Octanoyl-[acp] + Lipoyl-carrier protein E2 <=> [Lipoyl-carrier protein E2]-N6-octanoyl-L-lysine + Acyl-carrier protein (R12427, EC 2.3.1.181). Catalysed by lipoyl(octanoyl) transferase: lipB (FDZ84_20695).
2) [Lipoyl-carrier protein E2]-N6-octanoyl-L-lysine => Enzyme N6-(dihydrolipoyl)lysine. [Lipoyl-carrier protein E2]-N6-octanoyl-L-lysine + [Fe-S] cluster scaffold protein carrying a [4Fe-4S]2+ cluster + 2 S-Adenosyl-L-methionine + 2 Reduced [2Fe-2S] ferredoxin + 8 H+ <=> Enzyme N6-(dihydrolipoyl)lysine + [Fe-S] cluster scaffold protein + 2 Hydrogen sulfide + 4 Fe2+ + 2 L-Methionine + 2 5'-Deoxyadenosine + 2 Oxidized [2Fe-2S] ferredoxin (R12423, EC 2.8.1.8). Catalysed by lipoyl synthase: lipA (FDZ84_20665).
3) From the substrate of step 1: Octanoyl-[acp] => [Glycine cleavage system H]-N6-octanoyl-L-lysine. Octanoyl-[acp] + Glycine cleavage system H <=> [Glycine cleavage system H]-N6-octanoyl-L-lysine + Acyl-carrier protein (R12428, EC 2.3.1.181). Catalysed by lipoyl(octanoyl) transferase: lipB.
4) [Glycine cleavage system H]-N6-octanoyl-L-lysine => Dihydrolipoylprotein. [Glycine cleavage system H]-N6-octanoyl-L-lysine + [Fe-S] cluster scaffold protein carrying a [4Fe-4S]2+ cluster + 2 S-Adenosyl-L-methionine + 2 Reduced [2Fe-2S] ferredoxin + 8 H+ <=> Dihydrolipoylprotein + [Fe-S] cluster scaffold protein + 2 Hydrogen sulfide + 4 Fe2+ + 2 L-Methionine + 2 5'-Deoxyadenosine + 2 Oxidized [2Fe-2S] ferredoxin (R12424, EC 2.8.1.8). Catalysed by lipoyl synthase: lipA.

Reaction sequence 3
1) Glycine + Lipoylprotein <=> [Protein]-S8-aminomethyldihydrolipoyllysine + CO2 (R03425, EC 1.4.4.2). Catalysed by glycine cleavage system P protein (glycine dehydrogenase): gcvP (FDZ84_35935).
2) [Protein]-S8-aminomethyldihydrolipoyllysine + Tetrahydrofolate <=> Dihydrolipoylprotein + 5,10-Methylenetetrahydrofolate + Ammonia (R04125, EC 2.1.2.10). Catalysed by glycine cleavage system T protein (aminomethyltransferase): gcvT (FDZ84_03760), FDZ84_30690.
3) Dihydrolipoylprotein <=> Lipoylprotein. Dihydrolipoylprotein + NAD+ <=> Lipoylprotein + NADH + H+ (R03815, EC 1.8.1.4). Catalysed by dihydrolipoyl dehydrogenase: lpdA.
4) From the substrate of step 2: Glycine + Tetrahydrofolate => Ammonia + 5,10-Methylenetetrahydrofolate. Glycine + Tetrahydrofolate + NAD+ <=> 5,10-Methylenetetrahydrofolate + Ammonia + CO2 + NADH + H+ (R01221, EC 1.4.1.27). Catalysed by glycine cleavage system P protein (glycine dehydrogenase): gcvP; dihydrolipoyl dehydrogenase: lpdA; glycine cleavage system T protein (aminomethyltransferase): gcvT, FDZ84_30690; glycine cleavage system H protein: gcvH (FDZ84_06835), gcvH (FDZ84_35955).

Further reactions
Dihydrolipoylprotein => Enzyme N6-(dihydrolipoyl)lysine. Dihydrolipoylprotein + Lipoyl-carrier protein E2 <=> Glycine cleavage system H + Enzyme N6-(dihydrolipoyl)lysine (R12432, EC 2.3.1.204). Catalysed by lipoyl-[GcvH]:protein N-lipoyltransferase: FDZ84_32300.
Links Enzyme N6-(dihydrolipoyl)lysine + 2-Methylpropanoyl-CoA and [Dihydrolipoyllysine-residue (2-methylpropanoyl)transferase] S-(2-methylpropanoyl)dihydrolipoyllysine. 2-Methylpropanoyl-CoA + Enzyme N6-(dihydrolipoyl)lysine <=> CoA + [Dihydrolipoyllysine-residue (2-methylpropanoyl)transferase] S-(2-methylpropanoyl)dihydrolipoyllysine (R02662, EC 2.3.1.168). Catalysed by 2-oxoisovalerate dehydrogenase E2 component (dihydrolipoyl transacylase): FDZ84_11580, FDZ84_37445.
Links Enzyme N6-(dihydrolipoyl)lysine + (S)-2-Methylbutanoyl-CoA and [Dihydrolipoyllysine-residue (2-methylpropanoyl)transferase] S-(2-methylbutanoyl)dihydrolipoyllysine. (S)-2-Methylbutanoyl-CoA + Enzyme N6-(dihydrolipoyl)lysine <=> CoA + [Dihydrolipoyllysine-residue (2-methylpropanoyl)transferase] S-(2-methylbutanoyl)dihydrolipoyllysine (R03174, EC 2.3.1.168). Catalysed by 2-oxoisovalerate dehydrogenase E2 component (dihydrolipoyl transacylase): FDZ84_11580, FDZ84_37445.
Links Enzyme N6-(dihydrolipoyl)lysine + 3-Methylbutanoyl-CoA and [Dihydrolipoyllysine-residue (2-methylpropanoyl)transferase] S-(3-methylbutanoyl)dihydrolipoyllysine. 3-Methylbutanoyl-CoA + Enzyme N6-(dihydrolipoyl)lysine <=> CoA + [Dihydrolipoyllysine-residue (2-methylpropanoyl)transferase] S-(3-methylbutanoyl)dihydrolipoyllysine (R04097, EC 2.3.1.168). Catalysed by 2-oxoisovalerate dehydrogenase E2 component (dihydrolipoyl transacylase): FDZ84_11580, FDZ84_37445.
2-Oxoglutarate + Thiamin diphosphate => 3-Carboxy-1-hydroxypropyl-ThPP. 2-Oxoglutarate + Thiamin diphosphate <=> 3-Carboxy-1-hydroxypropyl-ThPP + CO2 (R00621, EC 1.2.4.2). Catalysed by multifunctional 2-oxoglutarate metabolism enzyme: FDZ84_06870.
3-Carboxy-1-hydroxypropyl-ThPP + Enzyme N6-(lipoyl)lysine <=> [Dihydrolipoyllysine-residue succinyltransferase] S-succinyldihydrolipoyllysine + Thiamin diphosphate (R03316, EC 1.2.4.2). Catalysed by multifunctional 2-oxoglutarate metabolism enzyme: FDZ84_06870.
Links Thiamin diphosphate + 3-Methyl-2-oxobutanoic acid and 2-Methyl-1-hydroxypropyl-ThPP. 3-Methyl-2-oxobutanoic acid + Thiamin diphosphate <=> 2-Methyl-1-hydroxypropyl-ThPP + CO2 (R07599, EC 1.2.4.4). Catalysed by 2-oxoisovalerate dehydrogenase E1 component subunit alpha: pdhA (FDZ84_11590), FDZ84_37455; 2-oxoisovalerate dehydrogenase E1 component subunit beta: FDZ84_11585, FDZ84_37450; 2-oxoisovalerate dehydrogenase E1 component: FDZ84_36150.
Links 2-Methyl-1-hydroxypropyl-ThPP + Enzyme N6-(lipoyl)lysine and Thiamin diphosphate + [Dihydrolipoyllysine-residue (2-methylpropanoyl)transferase] S-(2-methylpropanoyl)dihydrolipoyllysine. 2-Methyl-1-hydroxypropyl-ThPP + Enzyme N6-(lipoyl)lysine <=> [Dihydrolipoyllysine-residue (2-methylpropanoyl)transferase] S-(2-methylpropanoyl)dihydrolipoyllysine + Thiamin diphosphate (R07600, EC 1.2.4.4). Catalysed by 2-oxoisovalerate dehydrogenase E1 component subunit alpha: pdhA, FDZ84_37455; 2-oxoisovalerate dehydrogenase E1 component subunit beta: FDZ84_11585, FDZ84_37450; 2-oxoisovalerate dehydrogenase E1 component: FDZ84_36150.
Links Thiamin diphosphate + 4-Methyl-2-oxopentanoate and 3-Methyl-1-hydroxybutyl-ThPP. 4-Methyl-2-oxopentanoate + Thiamin diphosphate <=> 3-Methyl-1-hydroxybutyl-ThPP + CO2 (R07601, EC 1.2.4.4). Catalysed by 2-oxoisovalerate dehydrogenase E1 component subunit alpha: pdhA, FDZ84_37455; 2-oxoisovalerate dehydrogenase E1 component subunit beta: FDZ84_11585, FDZ84_37450; 2-oxoisovalerate dehydrogenase E1 component: FDZ84_36150.
Links 3-Methyl-1-hydroxybutyl-ThPP + Enzyme N6-(lipoyl)lysine and Thiamin diphosphate + [Dihydrolipoyllysine-residue (2-methylpropanoyl)transferase] S-(3-methylbutanoyl)dihydrolipoyllysine. 3-Methyl-1-hydroxybutyl-ThPP + Enzyme N6-(lipoyl)lysine <=> [Dihydrolipoyllysine-residue (2-methylpropanoyl)transferase] S-(3-methylbutanoyl)dihydrolipoyllysine + Thiamin diphosphate (R07602, EC 1.2.4.4). Catalysed by 2-oxoisovalerate dehydrogenase E1 component subunit alpha: pdhA, FDZ84_37455; 2-oxoisovalerate dehydrogenase E1 component subunit beta: FDZ84_11585, FDZ84_37450; 2-oxoisovalerate dehydrogenase E1 component: FDZ84_36150.
Links Thiamin diphosphate + (S)-3-Methyl-2-oxopentanoic acid and 2-Methyl-1-hydroxybutyl-ThPP. (S)-3-Methyl-2-oxopentanoic acid + Thiamin diphosphate <=> 2-Methyl-1-hydroxybutyl-ThPP + CO2 (R07603, EC 1.2.4.4). Catalysed by 2-oxoisovalerate dehydrogenase E1 component subunit alpha: pdhA, FDZ84_37455; 2-oxoisovalerate dehydrogenase E1 component subunit beta: FDZ84_11585, FDZ84_37450; 2-oxoisovalerate dehydrogenase E1 component: FDZ84_36150.
Links 2-Methyl-1-hydroxybutyl-ThPP + Enzyme N6-(lipoyl)lysine and Thiamin diphosphate + [Dihydrolipoyllysine-residue (2-methylpropanoyl)transferase] S-(2-methylbutanoyl)dihydrolipoyllysine. 2-Methyl-1-hydroxybutyl-ThPP + Enzyme N6-(lipoyl)lysine <=> [Dihydrolipoyllysine-residue (2-methylpropanoyl)transferase] S-(2-methylbutanoyl)dihydrolipoyllysine + Thiamin diphosphate (R07604, EC 1.2.4.4). Catalysed by 2-oxoisovalerate dehydrogenase E1 component subunit alpha: pdhA, FDZ84_37455; 2-oxoisovalerate dehydrogenase E1 component subunit beta: FDZ84_11585, FDZ84_37450; 2-oxoisovalerate dehydrogenase E1 component: FDZ84_36150.
[Dihydrolipoyllysine-residue succinyltransferase] S-glutaryldihydrolipoyllysine => Enzyme N6-(dihydrolipoyl)lysine + Glutaryl-CoA. Glutaryl-CoA + Enzyme N6-(dihydrolipoyl)lysine <=> CoA + [Dihydrolipoyllysine-residue succinyltransferase] S-glutaryldihydrolipoyllysine (R02571, EC 2.3.1.61). Catalysed by 2-oxoglutarate dehydrogenase E2 component (dihydrolipoamide succinyltransferase): FDZ84_27550.
[Dihydrolipoyllysine-residue succinyltransferase] S-succinyldihydrolipoyllysine => Succinyl-CoA + Enzyme N6-(dihydrolipoyl)lysine. Succinyl-CoA + Enzyme N6-(dihydrolipoyl)lysine <=> CoA + [Dihydrolipoyllysine-residue succinyltransferase] S-succinyldihydrolipoyllysine (R02570, EC 2.3.1.61). Catalysed by 2-oxoglutarate dehydrogenase E2 component (dihydrolipoamide succinyltransferase): FDZ84_27550; multifunctional 2-oxoglutarate metabolism enzyme: FDZ84_06870.

This pathway is Lipoic acid metabolism - Saccharopolyspora sp. ASAGF58.
KEGG pathway sacg00785
Class: Metabolism > Metabolism of cofactors and vitamins

Modules complete in this genome
Glycine cleavage system (M00621)
Pyruvate oxidation, pyruvate => acetyl-CoA (M00307)
Lipoic acid biosynthesis, plants and bacteria, octanoyl-ACP => dihydrolipoyl-E2/H (M00881)
